UMP biosynthesis via de novo pathway in Brucella rhizosphaerae

Class: Pyrimidine metabolism. Proteins placed by automatic annotation (unreviewed entries).

Sub-pathway: (S)-dihydroorotate from bicarbonate
Step 1 of 3: carbamoyl-phosphate synthase (glutamine-hydrolyzing) (EC 6.3.5.5); glutaminase (EC 3.5.1.2). Genes: carA (CEV32_0992, A0A256FD68)
  hydrogencarbonate + L-glutamine + 2 ATP + H2O = carbamoyl phosphate + L-glutamate + 2 ADP + phosphate + 2 H(+) [RHEA:18633]
  L-glutamine + H2O = L-glutamate + NH4(+) [RHEA:15889]
Step 1 of 3: carbamoyl-phosphate synthase (glutamine-hydrolyzing) (EC 6.3.5.5); carbamoyl-phosphate synthase (ammonia) (EC 6.3.4.16). Genes: carB (CEV32_0996, A0A256FEE6)
  hydrogencarbonate + L-glutamine + 2 ATP + H2O = carbamoyl phosphate + L-glutamate + 2 ADP + phosphate + 2 H(+) [RHEA:18633]
  hydrogencarbonate + NH4(+) + 2 ATP = carbamoyl phosphate + 2 ADP + phosphate + 2 H(+) [RHEA:18029]
Step 2 of 3: aspartate carbamoyltransferase (EC 2.1.3.2). Genes: pyrB (CEV32_4733, A0A256FL26)
  carbamoyl phosphate + L-aspartate = N-carbamoyl-L-aspartate + phosphate + H(+) [RHEA:20013]

Sub-pathway: orotate from (S)-dihydroorotate (quinone route)
Step 1 of 1: dihydroorotate dehydrogenase (quinone) (EC 1.3.5.2). Genes: pyrD (CEV32_2381, A0A256F533)
  (S)-dihydroorotate + a quinone = orotate + a quinol [RHEA:30187]

Sub-pathway: UMP from orotate
Step 1 of 2: orotate phosphoribosyltransferase (EC 2.4.2.10). Genes: pyrE (CEV32_0013, A0A256FHV1)
  orotidine 5'-phosphate + diphosphate = orotate + 5-phospho-alpha-D-ribose 1-diphosphate [RHEA:10380]
Step 2 of 2: orotidine-5'-phosphate decarboxylase (EC 4.1.1.23). Genes: pyrF (CEV32_1983, A0A256F449)
  orotidine 5'-phosphate + H(+) = UMP + CO2 [RHEA:11596]
